UDP-alpha-D-glucuronate biosynthesis in Corynebacterium kalinowskii

Class: Nucleotide-sugar biosynthesis. Proteins placed by automatic annotation (unreviewed entries).

Sub-pathway: UDP-alpha-D-glucuronate from UDP-alpha-D-glucose
Step 1 of 1: UDP-glucose 6-dehydrogenase (EC 1.1.1.22). Genes: ywqF (CKALI_01315, A0A6B8V7S3)
  UDP-alpha-D-glucose + 2 NAD(+) + H2O = UDP-alpha-D-glucuronate + 2 NADH + 3 H(+) [RHEA:23596]
